CDP-diacylglycerol biosynthesis in Melopsittacus undulatus

Class: Phospholipid metabolism. Proteins placed by automatic annotation (unreviewed entries).

Sub-pathway: CDP-diacylglycerol from sn-glycerol 3-phosphate
Step 1 of 3: glycerol-3-phosphate 1-O-acyltransferase (EC 2.3.1.15). Genes: LOC101876020 (A0A8C6JD20)
  sn-glycerol 3-phosphate + an acyl-CoA = a 1-acyl-sn-glycero-3-phosphate + CoA [RHEA:15325]
  sn-glycerol 3-phosphate + hexadecanoyl-CoA = 1-hexadecanoyl-sn-glycero-3-phosphate + CoA [RHEA:35723]
  sn-glycerol 3-phosphate + (9Z)-octadecenoyl-CoA = 1-(9Z-octadecenoyl)-sn-glycero-3-phosphate + CoA [RHEA:37199]
  dodecanoyl-CoA + sn-glycerol 3-phosphate = 1-dodecanoyl-sn-glycerol 3-phosphate + CoA [RHEA:35727]
  (9Z,12Z)-octadecadienoyl-CoA + sn-glycerol 3-phosphate = 1-(9Z,12Z)-octadecadienoyl-sn-glycero-3-phosphate + CoA [RHEA:37203]
  sn-glycerol 3-phosphate + octadecanoyl-CoA = 1-octadecanoyl-sn-glycero-3-phosphate + CoA [RHEA:37195]
  1-acyl-sn-glycero-3-phospho-(1'-sn-glycerol) + an acyl-CoA = a 1,2-diacyl-sn-glycero-3-phospho-(1'-sn-glycerol) + CoA [RHEA:33203]
Step 3 of 3: phosphatidate cytidylyltransferase (EC 2.7.7.41). Genes: LOC101877732 (A0A8C6JQS1)
  a 1,2-diacyl-sn-glycero-3-phosphate + CTP + H(+) = a CDP-1,2-diacyl-sn-glycerol + diphosphate [RHEA:16229]
  1-octadecanoyl-2-(4Z,7Z,10Z,13Z,16Z,19Z-docosahexaenoyl)-sn-glycero-3-phosphate + CTP + H(+) = 1-octadecanoyl-2-(4Z,7Z,10Z,13Z,16Z,19Z-docosahexaenoyl)-sn-glycero-3-cytidine-5'-diphosphate + diphosphate [RHEA:45668]
  1-octadecanoyl-2-(9Z,12Z-octadecadienoyl)-sn-glycero-3-phosphate + CTP + H(+) = 1-octadecanoyl-2-(9Z,12Z-octadecadienoyl)-sn-glycero-3-cytidine-5'-diphosphate + diphosphate [RHEA:45660]
  1-octadecanoyl-2-(5Z,8Z,11Z,14Z-eicosatetraenoyl)-sn-glycero-3-phosphate + CTP + H(+) = 1-octadecanoyl-2-(5Z,8Z,11Z,14Z-eicosatetraenoyl)-sn-glycero-3-cytidine-5'-diphosphate + diphosphate [RHEA:45648]
  1-octadecanoyl-2-(9Z-octadecenoyl)-sn-glycero-3-phosphate + CTP + H(+) = 1-octadecanoyl-2-(9Z-octadecenoyl)-sn-glycero-3-cytidine-5'-diphosphate + diphosphate [RHEA:45664]
  1,2-di-(9Z,12Z-octadecadienoyl)-sn-glycero-3-phosphate + CTP + H(+) = 1,2-di-(9Z,12Z-octadecadienoyl)-sn-glycero-3-cytidine-5'-diphosphate + diphosphate [RHEA:45672]
  1-hexadecanoyl-2-(5Z,8Z,11Z,14Z-eicosatetraenoyl)-sn-glycero-3-phosphate + CTP + H(+) = 1-hexadecanoyl-2-(5Z,8Z,11Z,14Z-eicosatetraenoyl)-sn-glycero-3-cytidine-5'-diphosphate + diphosphate [RHEA:45652]
  1,2-di-(9Z-octadecenoyl)-sn-glycero-3-phosphate + CTP + H(+) = 1,2-di-(9Z-octadecenoyl)-sn-glycero-3-cytidine-5'-diphosphate + diphosphate [RHEA:45676]
  1,2-di-(5Z,8Z,11Z,14Z)-eicosatetraenoyl-sn-glycero-3-phosphate + CTP + H(+) = 1,2-di-(5Z,8Z,11Z,14Z-eicosatetraenoyl)-sn-glycero-3-cytidine-5'-diphosphate + diphosphate [RHEA:45656]
Step 3 of 3: phosphatidate cytidylyltransferase (EC 2.7.7.41). Genes: LOC101868289 (A0A8C6JQ11)
  a 1,2-diacyl-sn-glycero-3-phosphate + CTP + H(+) = a CDP-1,2-diacyl-sn-glycerol + diphosphate [RHEA:16229]
  1,2-di-(9Z,12Z-octadecadienoyl)-sn-glycero-3-phosphate + CTP + H(+) = 1,2-di-(9Z,12Z-octadecadienoyl)-sn-glycero-3-cytidine-5'-diphosphate + diphosphate [RHEA:45672]
  1,2-di-(5Z,8Z,11Z,14Z)-eicosatetraenoyl-sn-glycero-3-phosphate + CTP + H(+) = 1,2-di-(5Z,8Z,11Z,14Z-eicosatetraenoyl)-sn-glycero-3-cytidine-5'-diphosphate + diphosphate [RHEA:45656]
  1-octadecanoyl-2-(9Z,12Z-octadecadienoyl)-sn-glycero-3-phosphate + CTP + H(+) = 1-octadecanoyl-2-(9Z,12Z-octadecadienoyl)-sn-glycero-3-cytidine-5'-diphosphate + diphosphate [RHEA:45660]
  1-octadecanoyl-2-(9Z-octadecenoyl)-sn-glycero-3-phosphate + CTP + H(+) = 1-octadecanoyl-2-(9Z-octadecenoyl)-sn-glycero-3-cytidine-5'-diphosphate + diphosphate [RHEA:45664]
  1-octadecanoyl-2-(5Z,8Z,11Z,14Z-eicosatetraenoyl)-sn-glycero-3-phosphate + CTP + H(+) = 1-octadecanoyl-2-(5Z,8Z,11Z,14Z-eicosatetraenoyl)-sn-glycero-3-cytidine-5'-diphosphate + diphosphate [RHEA:45648]
  1,2-di-(9Z-octadecenoyl)-sn-glycero-3-phosphate + CTP + H(+) = 1,2-di-(9Z-octadecenoyl)-sn-glycero-3-cytidine-5'-diphosphate + diphosphate [RHEA:45676]
  1-octadecanoyl-2-(4Z,7Z,10Z,13Z,16Z,19Z-docosahexaenoyl)-sn-glycero-3-phosphate + CTP + H(+) = 1-octadecanoyl-2-(4Z,7Z,10Z,13Z,16Z,19Z-docosahexaenoyl)-sn-glycero-3-cytidine-5'-diphosphate + diphosphate [RHEA:45668]
  1-hexadecanoyl-2-(5Z,8Z,11Z,14Z-eicosatetraenoyl)-sn-glycero-3-phosphate + CTP + H(+) = 1-hexadecanoyl-2-(5Z,8Z,11Z,14Z-eicosatetraenoyl)-sn-glycero-3-cytidine-5'-diphosphate + diphosphate [RHEA:45652]

Not placed at a step:
Other members. Genes: LOC101880591 (A0A8C6JMW1)
